Beta-alanine biosynthesis III

Organism: Zea mays
Source: Plant Reactome R-ZMA-1119297; GO: beta-alanine biosynthetic process (GO:0019483)

Inferred computationally, by protein orthology, from the curated rice pathway; names of forms and residue numbers follow that pathway's proteins.

Parent pathway: Amino acid biosynthesis

Steps, following the curated links (steps without a link are placed after those that make their inputs):

(1) Conversion of uracil to dihydrouracil
NADPH + Ura → 5,6-Dihydrouracil + NADP+
Compartment: plastid stroma
Catalyst: LOC100274265, dihydropyrimidine dehydrogenase (NADP+) activity (EC 1.3.1.2)
Where:
  Ura = uracil

(2) Conversion of dihydrouracil to ureidopropionate
H2O + 5,6-Dihydrouracil → UPROP
Compartment: cytosol
Catalyst: LOC100272767, dihydropyrimidinase activity (EC 3.5.2.2)
Where:
  UPROP = N-carbamoyl-beta-alaninate
Leads to: step 3

(3) Formation of Beta-alanine from ureidopropionate
H2O + UPROP → NH3 + CO2 + b-Ala
Compartment: cytosol
Catalyst: LOC100283449, beta-ureidopropionase activity (EC 3.5.1.6)
Where:
  b-Ala = beta-alanine zwitterion
Leads on, in another pathway, to: Beta-alanine betaine biosynthesis

Genes (3): LOC100272767, LOC100274265, LOC100283449